Organism: Nocardia flavorosea. Proteins placed by automatic annotation (unreviewed entries).

Sub-pathway: S-methyl-5-thio-alpha-D-ribose 1-phosphate from S-methyl-5'-thioadenosine (phosphorylase route)
Step 1 of 1: S-methyl-5'-thioadenosine phosphorylase (EC 2.4.2.28). Genes: mtnP (HGA15_12030, A0A846YIA4)
  S-methyl-5'-thioadenosine + phosphate = 5-(methylsulfanyl)-alpha-D-ribose 1-phosphate + adenine [RHEA:11852]

Pathway: L-methionine biosynthesis via salvage pathway (amino-acid biosynthesis) in Nocardia flavorosea.
